Organism: Buchnera aphidicola (Brachycaudus cardui). Proteins placed by automatic annotation (unreviewed entries).

Sub-pathway: protein N(6)-(lipoyl)lysine from octanoyl-[acyl-carrier-protein]
Step 1 of 2: lipoyl(octanoyl) transferase (EC 2.3.1.181). Genes: lipB (D9V67_01370, A0A4D6XWZ9)
  octanoyl-[ACP] + L-lysyl-[protein] = N(6)-octanoyl-L-lysyl-[protein] + holo-[ACP] + H(+) [RHEA:17665]
Step 2 of 2: lipoyl synthase (EC 2.8.1.8). Genes: lipA (D9V67_01375, A0A4D6Y1E8)
  [[Fe-S] cluster scaffold protein carrying a second [4Fe-4S](2+) cluster] + N(6)-octanoyl-L-lysyl-[protein] + 2 oxidized [2Fe-2S]-[ferredoxin] + 2 S-adenosyl-L-methionine + 4 H(+) = [[Fe-S] cluster scaffold protein] + N(6)-[(R)-dihydrolipoyl]-L-lysyl-[protein] + 4 Fe(3+) + 2 hydrogen sulfide + 2 5'-deoxyadenosine + 2 L-methionine + 2 reduced [2Fe-2S]-[ferredoxin] [RHEA:16585]

Pathway: protein lipoylation via endogenous pathway (protein modification) in Buchnera aphidicola (Brachycaudus cardui).
